Organism: Drosophila melanogaster. Proteins placed by automatic annotation (unreviewed entries).

Other members. Genes: B5RIK0, mPges2 (CG4086, Q9U5V9)

Pathway: prostaglandin biosynthesis (lipid metabolism) in Drosophila melanogaster.
